One subsystem of AGORA2 Fusobacterium nucleatum subsp animalis ATCC 51191, a genome-scale metabolic model of Fusobacterium nucleatum subsp animalis ATCC 51191, version 2.01: 13 reactions and 13 genes.

1. L-aspartate oxidase, EC 1.4.3.16
   L-aspartate + H2O + O2 → Hydrogen peroxide + Ammonium + Oxaloacetate  (cytosol)
   Genes: Fusobacterium_nucleatum_subsp_animalis_ATCC_51191.fna.RAST.CDS.153 or Fusobacterium_nucleatum_subsp_animalis_ATCC_51191.fna.RAST.CDS.155 or Fusobacterium_nucleatum_subsp_animalis_ATCC_51191.fna.RAST.CDS.154

2. L-aspartate oxidase, EC 1.4.3.16
   L-aspartate + Fumarate → H+ + Iminoaspartate + Succinate  (cytosol)

3. quinolinate synthase, EC 4.1.99.-
   Dihydroxyacetone phosphate + Iminoaspartate → 2 H2O + phosphate + quinolinate(2-)  (cytosol)
   Genes: Fusobacterium_nucleatum_subsp_animalis_ATCC_51191.fna.RAST.CDS.157 or Fusobacterium_nucleatum_subsp_animalis_ATCC_51191.fna.RAST.CDS.156

4. Nicotinate-Nucleotide Diphosphorylase (Carboxylating), EC 2.4.2.19
   2 H+ + 5-Phospho-alpha-D-ribose 1-diphosphate + quinolinate(2-) → CO2 + Nicotinate D-ribonucleotide + Diphosphate  (cytosol)
   Genes: Fusobacterium_nucleatum_subsp_animalis_ATCC_51191.fna.RAST.CDS.152

5. Nicotinate-Nucleotide Adenylyltransferase, EC 2.7.7.1, 2.7.7.18
   ATP + H+ + Nicotinate D-ribonucleotide → Deamino-NAD+ + Diphosphate  (cytosol)

6. NAD synthase (nh3), EC 6.3.1.5, 6.3.5.1
   ATP + Deamino-NAD+ + Ammonium → AMP + H+ + NAD+ + Diphosphate  (cytosol)
   Genes: Fusobacterium_nucleatum_subsp_animalis_ATCC_51191.fna.RAST.CDS.857

7. Nicotinate-nucleotide dimethylbenzimidazole phosphoribosyltransferase, EC 2.4.2.21
   5,6-Dimethylbenzimidazole + Nicotinate D-ribonucleotide → N1-(5-Phospho-alpha-D-ribosyl)-5,6-dimethylbenzimidazole + H+ + Nicotinate  (cytosol)
   Genes: Fusobacterium_nucleatum_subsp_animalis_ATCC_51191.fna.RAST.CDS.1787

8. NAPRTase, EC 2.4.2.11
   H+ + Nicotinate + 5-Phospho-alpha-D-ribose 1-diphosphate → Nicotinate D-ribonucleotide + Diphosphate  (cytosol)
   Genes: Fusobacterium_nucleatum_subsp_animalis_ATCC_51191.fna.RAST.CDS.2447 or Fusobacterium_nucleatum_subsp_animalis_ATCC_51191.fna.RAST.CDS.2446

9. nucleotide phosphatase, EC 2.4.2.1
   H+ + Nicotinate + alpha-D-Ribose 1-phosphate ⇌ Nicotinate D-ribonucleoside + phosphate  (cytosol)
   Genes: Fusobacterium_nucleatum_subsp_animalis_ATCC_51191.fna.RAST.CDS.2678

10. L-aspartate oxidase, EC 1.4.3.16
   L-aspartate + O2 → Hydrogen peroxide + H+ + Iminoaspartate  (cytosol)
   Genes: Fusobacterium_nucleatum_subsp_animalis_ATCC_51191.fna.RAST.CDS.154 or Fusobacterium_nucleatum_subsp_animalis_ATCC_51191.fna.RAST.CDS.155 or Fusobacterium_nucleatum_subsp_animalis_ATCC_51191.fna.RAST.CDS.153

11. NAD Kinase, EC 2.7.1.23
   ATP + NAD+ → ADP + H+ + NADP+  (cytosol)
   Genes: Fusobacterium_nucleatum_subsp_animalis_ATCC_51191.fna.RAST.CDS.310 or Fusobacterium_nucleatum_subsp_animalis_ATCC_51191.fna.RAST.CDS.311

12. NAD kinase (dTTP), EC 2.7.1.23
   dTTP + NAD+ → dTDP + H+ + NADP+  (cytosol)
   Genes: Fusobacterium_nucleatum_subsp_animalis_ATCC_51191.fna.RAST.CDS.310 or Fusobacterium_nucleatum_subsp_animalis_ATCC_51191.fna.RAST.CDS.311

13. Purine-Nucleoside Phosphorylase, EC 2.4.2.-, 2.4.2.1
   phosphate + N-Ribosylnicotinamide ⇌ H+ + Nicotinamide + alpha-D-Ribose 1-phosphate  (cytosol)
   Genes: Fusobacterium_nucleatum_subsp_animalis_ATCC_51191.fna.RAST.CDS.2678

Subsystem: NAD metabolism